Thiamine diphosphate biosynthesis in Mesoplasma entomophilum

Class: Cofactor biosynthesis. Proteins placed by automatic annotation (unreviewed entries).

Member: tRNA uracil 4-sulfurtransferase (EC 2.8.1.4). Genes: thiI (CS528_03300, A0A3S5XZU8)
  [ThiI sulfur-carrier protein]-S-sulfanyl-L-cysteine + a uridine in tRNA + 2 reduced [2Fe-2S]-[ferredoxin] + ATP + H(+) = [ThiI sulfur-carrier protein]-L-cysteine + a 4-thiouridine in tRNA + 2 oxidized [2Fe-2S]-[ferredoxin] + AMP + diphosphate [RHEA:24176]
  [ThiS sulfur-carrier protein]-C-terminal Gly-Gly-AMP + S-sulfanyl-L-cysteinyl-[cysteine desulfurase] + AH2 = [ThiS sulfur-carrier protein]-C-terminal-Gly-aminoethanethioate + L-cysteinyl-[cysteine desulfurase] + A + AMP + 2 H(+) [RHEA:43340]
